A KEGG organism pathway
Organism: Oreochromis aureus (blue tilapia) (Eukaryotes > Animals > Fishes > other Teleostei)
The steps and any description are KEGG's general ones. This genome's genes are matched to them by orthology.

Genes:
* 116321994: membrane cofactor protein-like isoform X1 [K04007]
* 116321995: membrane cofactor protein-like isoform X1 [K04007]
* 116314964: T-lymphocyte activation antigen CD80-like [K05412]
* 116335018: CD276 antigen homolog [K05412]
* vsig8b (116313550): coxsackievirus and adenovirus receptor [K06788]
* vsig8a (116319601): coxsackievirus and adenovirus receptor [K06788]
* cxadr (116320582): coxsackievirus and adenovirus receptor [K06788]

Name of this pathway: Virion - Adenovirus - Oreochromis aureus (blue tilapia)
KEGG pathway oau03267
Class: Genetic Information Processing > Information processing in viruses
